One subsystem of KBase model GCF_000223905.1, a genome-scale metabolic model of Haloarcula hispanica ATCC 33960: 3 reactions and 6 genes.
The model file names no subsystems; reactions are grouped by the subsystem or pathway that their identifiers have in BiGG, VMH, KEGG or MetaCyc, so a group may be only a fragment of its pathway.

1. D-erythrose 4-phosphate:NAD+ oxidoreductase, EC 1.2.1.72
   H2O + NAD + D-Erythrose4-phosphate => NADH + 2 H+ + 4-Phosphoerythronate  (cytosol)
   Genes: gap

2. O-Phospho-4-hydroxy-L-threonine phospho-lyase (adding water), EC 4.2.3.1
   H2O + 4-(Phosphonooxy)-threonine => Phosphate + 4-Hydroxy-L-threonine  (cytosol)
   Genes: thrC and HAH_RS14320 and HAH_RS03510 and thrC

3. Pyridoxal 5-phosphate synthase
   L-Glutamine + Glyceraldehyde3-phosphate + D-Ribulose5-phosphate => 3 H2O + Phosphate + Pyridoxal phosphate + L-Glutamate + H+  (cytosol)
   Genes: pdxT or pdxS

Subsystem: Vitamin B6 metabolism